ADP-L-glycero-beta-D-manno-heptose biosynthesis in Zymobacter palmae

Class: Nucleotide-sugar biosynthesis. Proteins placed by automatic annotation (unreviewed entries).

Sub-pathway: ADP-L-glycero-beta-D-manno-heptose from D-glycero-beta-D-manno-heptose 7-phosphate
Step 1 of 4: D-glycero-beta-D-manno-heptose-7-phosphate kinase (EC 2.7.1.167); D-glycero-beta-D-manno-heptose 1-phosphate adenylyltransferase (EC 2.7.7.70). Genes: hldE (ZBT109_0136, A0A348HBD3)
  D-glycero-beta-D-manno-heptose 7-phosphate + ATP = D-glycero-beta-D-manno-heptose 1,7-bisphosphate + ADP + H(+) [RHEA:27473]
  D-glycero-beta-D-manno-heptose 1-phosphate + ATP + H(+) = ADP-D-glycero-beta-D-manno-heptose + diphosphate [RHEA:27465]
Step 4 of 4: ADP-glyceromanno-heptose 6-epimerase (EC 5.1.3.20). Genes: hldD (ZBT109_0098, A0A348HB96)
  ADP-D-glycero-beta-D-manno-heptose = ADP-L-glycero-beta-D-manno-heptose [RHEA:17577]
